Upstream protein: Arid4b
Organism: Mus musculus (translated from human by orthology)
Modification: phosphorylation
Evidence: text mining, prediction, high-throughput screens or automatic expansion of pathway diagrams; not curated as such by hand; the effect may be indirect
Protein name: AT-rich interactive domain-containing protein 4B

Proteins and sites reported downstream:
Lipe: Ser661 [Sparser; PMID 27843095]